Fanconi Anemia Pathway

Organism: Mus musculus
Source: Reactome R-MMU-6783310; GO: interstrand cross-link repair (GO:0036297)

Inferred computationally, by protein orthology, from the curated human pathway; names of forms and residue numbers follow that pathway's proteins.

Parent pathway: DNA Repair

PMID: 18995829, 26048987, 21734703, 18082604, 17768402, 25099582, 23325218, 21701511

Steps, following the curated links (steps without a link are placed after those that make their inputs):

1. FA core complex assembles at DNA interstrand crosslinks (ICLs)
Reaction: FANCE + FANCL + FANCG + Faap100 + FANCA + FAAP20 + FANCC + FANCF + FANCB + FANCM:FAAP24:APITD1:STRA13:ICL-DNA -> FA Core Complex:ICL-DNA
Compartment: nucleoplasm
Where:
  FANCM:FAAP24:APITD1:STRA13:ICL-DNA = complex of FANCM:FAAP24, APITD1:STRA13 octamer, Ghost homologue of ICL-DNA
  FANCM:FAAP24 = complex of FANCM, FAAP24
  APITD1:STRA13 octamer = complex of 4 APITD1:STRA13
  APITD1:STRA13 = complex of Cenpx, Cenps
  FA Core Complex:ICL-DNA = complex of FA Core Complex, Ghost homologue of ICL-DNA
  FA Core Complex = complex of FANCE, FANCL, FANCG, FANCM:FAAP24, APITD1:STRA13 octamer, Faap100, FANCA, FAAP20, FANCC, FANCF, FANCB
PMID: 18174376, 20347428, 20347429, 22396592
Leads to: step 3

2. FANCD2 binds FANCI
Reaction: FANCD2 + FANCI -> FANCD2:FANCI
Compartment: nucleoplasm
Where:
  FANCD2:FANCI = complex of FANCD2, FANCI
PMID: 21764741, 19561358
Leads to: step 3

3. FANCD2:FANCI complex and UBE2T bind ICL-DNA associated with the FA core complex
Reaction: FA Core Complex:ICL-DNA + UBE2T + FANCD2:FANCI -> FANCD2:FANCI:UBE2T:FA Core Complex:ICL-DNA
Compartment: nucleoplasm
Where:
  FANCD2:FANCI:UBE2T:FA Core Complex:ICL-DNA = complex of FA Core Complex:ICL-DNA, UBE2T, FANCD2:FANCI
PMID: 24623813, 24905007, 17938197, 16916645, 24389026, 19589784, 24726325
Leads to: step 4

4. The complex of ATR and ATRIP is recruited to ICL-DNA
Reaction: RPA heterotrimer + ATR:ATRIP + FANCD2:FANCI:UBE2T:FA Core Complex:ICL-DNA -> FANCD2:FANCI:UBE2T:FA Core Complex:ICL-DNA:RPA:ATR:ATRIP
Compartment: nucleoplasm
Where:
  RPA heterotrimer = complex of Rpa2, RPA1, Rpa3
  ATR:ATRIP = complex of ATRIP, ATR
  FANCD2:FANCI:UBE2T:FA Core Complex:ICL-DNA:RPA:ATR:ATRIP = complex of RPA heterotrimer, ATR:ATRIP, FANCD2:FANCI:UBE2T:FA Core Complex:ICL-DNA
PMID: 23723247, 20670894
Leads to: step 5

5. ATR phosphorylates RPA2, FANCI, FANCD2 and FANCM at ICL-DNA
Reaction: 8 ATP + FANCD2:FANCI:UBE2T:FA Core Complex:ICL-DNA:RPA:ATR:ATRIP -> 8 ADP + ATR:ATRIP + p-FANCD2:p-FANCI:UBE2T:p-FA Core Complex:ICL-DNA + p-RPA heterotrimer
Compartment: nucleoplasm
Enzyme or catalyst: FANCD2:FANCI:UBE2T:FA Core Complex:ICL-DNA:RPA:ATR:ATRIP, protein serine/threonine kinase activity (active unit: ATR) (EC 2.7.11.-)
Where:
  p-FANCD2:p-FANCI:UBE2T:p-FA Core Complex:ICL-DNA = complex of p-FA Core Complex:ICL-DNA, UBE2T, p-FANCD2:p-FANCI
  p-FA Core Complex:ICL-DNA = complex of Ghost homologue of ICL-DNA, p-FA Core Complex
  p-FA Core Complex = complex of FANCE, FANCL, FANCG, APITD1:STRA13 octamer, Faap100, FANCA, FAAP20, FANCC, FANCF, p-S1045-FANCM:FAAP24, FANCB
  p-S1045-FANCM:FAAP24 = complex of FAAP24, p-S1045-FANCM (Fancm)
  p-S1045-FANCM (Fancm): with O-phospho-L-serine at 1045
  p-FANCD2:p-FANCI = complex of phospho-Fancd2 {O-phospho-L-threonine at 691, O-phospho-L-serine at 717}, phospho-Fanci {O-phospho-L-serine at 556, O-phospho-L-serine at 559, O-phospho-L-serine at 565, O-phospho-L-serine at 617}
  p-RPA heterotrimer = complex of RPA1, phospho-Rpa2, Rpa3
  phospho-Rpa2: with O-phospho-L-serine at 33
PMID: 22258451, 23723247, 20670894, 18931676, 16943440, 23698467
Leads to: step 6

6. Monoubiquitination of FANCD2:FANCI
Reaction: 4 Ubiquitin + p-FANCD2:p-FANCI:UBE2T:p-FA Core Complex:ICL-DNA -> MonoUb:K561,p-T691,S717-FANCD2:MonoUb:K523,p-4S-FANCI:FA Core Complex:ICL-DNA + MonoUb:K91,K182-UBE2T
Compartment: nucleoplasm
Enzyme or catalyst: p-FANCD2:p-FANCI:UBE2T:p-FA Core Complex:ICL-DNA, ubiquitin protein ligase activity (EC 2.3.2.-)
Where:
  Ubiquitin = any of Ubiquitin (Uba52), Ubiquitin (Ubb 1), Ubiquitin (Pps27a) (Rps27a), Rps27a(77-152), Ubiquitin (Ubc 1), Ubiquitin (Ubc 2), Ubiquitin (Ubc 3), Ubiquitin related 1 (Ubc r1), Ubiquitin (Ubc 4), Ubiquitin (Ubc 5), Ubiquitin (Ubc 6), Ubiquitin (Ubc 7), Ubiquitin (Ubc 8)
  MonoUb:K561,p-T691,S717-FANCD2:MonoUb:K523,p-4S-FANCI:FA Core Complex:ICL-DNA = complex of MonoUb:K561,p-T691,S717-FANCD2:MonoUb:K523,p-4S-FANCI, p-FA Core Complex:ICL-DNA
  MonoUb:K561,p-T691,S717-FANCD2:MonoUb:K523,p-4S-FANCI = complex of MonoUb:K561,p-T691,S717-FANCD2, MonoUb:K523,p-4S-FANCI
  MonoUb:K561,p-T691,S717-FANCD2 = complex of phospho-Fancd2 {O-phospho-L-serine at 717, O-phospho-L-threonine at 691, ubiquitinylated lysine at 561}, Ubiquitin
  MonoUb:K523,p-4S-FANCI = complex of Ubiquitin, phospho-Fanci {ubiquitinylated lysine at 523, O-phospho-L-serine at 556, O-phospho-L-serine at 559, O-phospho-L-serine at 565, O-phospho-L-serine at 617}
  MonoUb:K91,K182-UBE2T = complex of 2 Ubiquitin, MonoUb-K91,K182-UBE2T
  MonoUb-K91,K182-UBE2T: with ubiquitinylated lysine at 91, ubiquitinylated lysine at 182
PMID: 21764741, 24623813, 24905007, 11239454, 17412408, 17938197, 17460694, 16916645, 19111657, 22287633, 19589784
Leads to: step 11, step 7

7. DNA nucleases bind monoubiquitinated ID2 complex
Reaction: MonoUb:K561,p-T691,S717-FANCD2:MonoUb:K523,p-4S-FANCI:FA Core Complex:ICL-DNA + SLX1A:SLX4:MUS81:EME1,(MUS81:EME2) + ERCC1:ERCC4 + DCLRE1A,DCLRE1B + 2 FAN1 -> MonoUb:K561,p-T691,S717-FANCD2:MonoUb:K523,p-4S-FANCI:FA Core Complex:ICL-DNA:Unhooking nucleases
Compartment: nucleoplasm
Inhibited by: USP1:WDR48
Where:
  SLX1A:SLX4:MUS81:EME1,(MUS81:EME2) = complex of SLX1A:SLX4, MUS81:EME1, (MUS81:EME2)
  SLX1A:SLX4 = complex of SLX4, Slx1b
  MUS81:EME1, (MUS81:EME2) = any of MUS81:EME1, MUS81:EME2
  MUS81:EME1 = complex of EME1, MUS81
  MUS81:EME2 = complex of MUS81, EME2
  ERCC1:ERCC4 = complex of ERCC4, ERCC1
  DCLRE1A,DCLRE1B = any of Dclre1a, Dclre1b
  MonoUb:K561,p-T691,S717-FANCD2:MonoUb:K523,p-4S-FANCI:FA Core Complex:ICL-DNA:Unhooking nucleases = complex of MonoUb:K561,p-T691,S717-FANCD2:MonoUb:K523,p-4S-FANCI:FA Core Complex:ICL-DNA, SLX1A:SLX4:MUS81:EME1,(MUS81:EME2), FAN1 dimer, ERCC1:ERCC4, DCLRE1A,DCLRE1B
  FAN1 dimer = complex of 2 FAN1
  USP1:WDR48 = complex of WDR48, USP1
PMID: 20603015, 19596236, 20603016, 25500724, 20671156, 20603073, 15572677, 20385554, 21464321, 22692201, 24076221
Leads to: step 8

8. DNA nucleases unhook the interstrand crosslink (ICL)
Reaction: MonoUb:K561,p-T691,S717-FANCD2:MonoUb:K523,p-4S-FANCI:FA Core Complex:ICL-DNA:Unhooking nucleases -> SLX1A:SLX4:MUS81:EME1,(MUS81:EME2) + MonoUb:K561,p-T691,S717-FANCD2:MonoUb:K523,p-4S-FANCI:FA Core Complex:Unhooked ICL-DNA + ERCC1:ERCC4 + DCLRE1A,DCLRE1B + 2 FAN1
Compartment: nucleoplasm
Enzyme or catalyst: MonoUb:K561,p-T691,S717-FANCD2:MonoUb:K523,p-4S-FANCI:FA Core Complex:ICL-DNA:Unhooking nucleases, DNA nuclease activity
Where:
  MonoUb:K561,p-T691,S717-FANCD2:MonoUb:K523,p-4S-FANCI:FA Core Complex:Unhooked ICL-DNA = complex of MonoUb:K561,p-T691,S717-FANCD2:MonoUb:K523,p-4S-FANCI, FA core complex, Ghost homologue of Unhooked ICL-DNA
  FA core complex = complex of FANCE, FANCL, FANCG, FANCM, Faap100, FANCA, FANCC, FANCF, FAAP20, FAAP24, FANCB
PMID: 20603015, 20603016, 25500724, 20671156, 20603073, 15572677, 25430771, 22692201
Leads to: step 9

9. POLN binds ICL-DNA
Reaction: MonoUb:K561,p-T691,S717-FANCD2:MonoUb:K523,p-4S-FANCI:FA Core Complex:Unhooked ICL-DNA + POLN -> MonoUb:K561,p-T691,S717-FANCD2:MonoUb:K523,p-4S-FANCI:FA Core Complex:Unhooked ICL-DNA:POLN
Compartment: nucleoplasm
Where:
  MonoUb:K561,p-T691,S717-FANCD2:MonoUb:K523,p-4S-FANCI:FA Core Complex:Unhooked ICL-DNA:POLN = complex of MonoUb:K561,p-T691,S717-FANCD2:MonoUb:K523,p-4S-FANCI:FA Core Complex:Unhooked ICL-DNA, POLN
PMID: 19995904
Leads to: step 10

10. Translesion synthesis across unhooked ICL by POLN
Reaction: MonoUb:K561,p-T691,S717-FANCD2:MonoUb:K523,p-4S-FANCI:FA Core Complex:Unhooked ICL-DNA:POLN + dNTP -> MonoUb:K561,p-T691,S717-FANCD2:MonoUb:K523,p-4S-FANCI + DNA double-strand break ends + POLN + p-FA Core Complex + PPi + Distorted dsDNA
Compartment: nucleoplasm
Enzyme or catalyst: MonoUb:K561,p-T691,S717-FANCD2:MonoUb:K523,p-4S-FANCI:FA Core Complex:Unhooked ICL-DNA:POLN, DNA-directed DNA polymerase activity (active unit: POLN) (EC 2.7.7.7)
Where:
  dNTP = 2'-deoxyribonucleoside triphosphate
PMID: 20102227, 19995904, 23325218, 21701511

11. FANCD2 deubiquitination by USP1:WDR48
Reaction: MonoUb:K561,p-T691,S717-FANCD2:MonoUb:K523,p-4S-FANCI:FA Core Complex:ICL-DNA -> p-FA Core Complex:ICL-DNA + 2 Ubiquitin + p-FANCD2:p-FANCI
Compartment: nucleoplasm
Enzyme or catalyst: USP1:WDR48, cysteine-type deubiquitinase activity (EC 3.4.19.12)
PMID: 18082604, 15694335

12. FANCM binds FAAP24
Reaction: FANCM + FAAP24 -> FANCM:FAAP24
Compartment: nucleoplasm
PMID: 18174376, 17289582

Genes (38): Atr, Atrip, Cenps, Cenpx, Dclre1a, Dclre1b, Eme1, Eme2, Ercc1, Ercc4, Faap100, Faap20, Faap24, Fan1, Fanca, Fancb, Fancc, Fancd2, Fance, Fancf, Fancg, Fanci, Fancl, Fancm, Mus81, Poln, Rpa1, Rpa2, Rpa3, Rps27a, Slx1b, Slx4, Uba52, Ubb, Ubc, Ube2t, Usp1, Wdr48